Organism: Oropetium thomaeum
Source: MapMan bin assignment (PLAZA 5.0)

Heterodimer (3):
Ot_Chr10_g24089, Ot_Chr10_gn30106, Ot_Chr10_gn30110

Assembly (15):
Ot_Chr6_g24346 Ot_Chr2_g06753 Ot_Chr2_g17234 Ot_Chr7_g10483 Ot_Chr4_gn35080 Ot_Chr1_g19988 Ot_Chr1_gn30895 Ot_Chr1_g20086 Ot_Chr4_gn34868 Ot_Chr10_g16920 Ot_Chr4_g07943 Ot_Chr2_g06377 Ot_Chr2_g05794 Ot_Chr9_g02291 Ot_Chr7_g16582

Regulation (4):
Ot_Chr10_g25600, Ot_Chr10_gn30236, Ot_Chr1_gn30860, Ot_Chr2_g06047

MapMan bin: Photosynthesis > calvin cycle > ribulose-1,5-bisphosphat carboxylase/oxygenase (RuBisCo) activity
Identifier: 1.2.1
Parent bin: Photosynthesis > calvin cycle
Child terms with annotated genes: Photosynthesis > calvin cycle > ribulose-1,5-bisphosphat carboxylase/oxygenase (RuBisCo) activity > RuBisCo heterodimer (3); Photosynthesis > calvin cycle > ribulose-1,5-bisphosphat carboxylase/oxygenase (RuBisCo) activity > RuBisCo assembly (15); Photosynthesis > calvin cycle > ribulose-1,5-bisphosphat carboxylase/oxygenase (RuBisCo) activity > RuBisCo regulation (4)
